Organism: Rugosibacter aromaticivorans. Proteins placed by automatic annotation (unreviewed entries).

Sub-pathway: succinyl-CoA from propanoyl-CoA
Step 1 of 3: propionyl-CoA carboxylase (EC 6.4.1.3). Genes: PG1C_12980 (A0A0C5JBI3)
  propanoyl-CoA + hydrogencarbonate + ATP = (S)-methylmalonyl-CoA + ADP + phosphate + H(+) [RHEA:23720]

Pathway: propanoyl-CoA degradation (metabolic intermediate metabolism) in Rugosibacter aromaticivorans.
